# Glycerolipid metabolism - Azospirillum baldaniorum Sp245
KEGG pathway abs00561
Organism: Azospirillum baldaniorum Sp245 (Prokaryotes > Bacteria > Alphaproteobacteria > Azospirillum)
The steps and any description are KEGG's general ones. This genome's genes are matched to them by orthology.
Class: Metabolism > Lipid metabolism

Reactions
  1-Acyl-sn-glycerol 3-phosphate => Phosphatidate. Phosphatidate + CoA <=> 1-Acyl-sn-glycerol 3-phosphate + Acyl-CoA (R02241, EC 2.3.1.51). Catalysed by 1-acyl-sn-glycerol-3-phosphate acyltransferase: AZOBR_p1130041.
  Glycerol => sn-Glycerol 3-phosphate. ATP + Glycerol <=> ADP + sn-Glycerol 3-phosphate (R00847, EC 2.7.1.30). Catalysed by glycerol kinase: glpK (AZOBR_p280095).
  1,2-Diacyl-sn-glycerol => 1,2-Diacyl-3-alpha-D-glucosyl-sn-glycerol. UDP-glucose + 1,2-Diacyl-sn-glycerol <=> UDP + 1,2-Diacyl-3-alpha-D-glucosyl-sn-glycerol (R10850, EC 2.4.1.337). Catalysed by 1,2-diacylglycerol 3-alpha-glucosyltransferase/glucuronosyltransferase: AZOBR_180018.
  Glycerol <=> Glycerone. Glycerol + NAD+ <=> Glycerone + NADH + H+ (R01034, EC 1.1.1.6). Catalysed by glycerol dehydrogenase: gldA (AZOBR_100391).
  Glycerone => Glycerone phosphate. Phosphoenolpyruvate + Glycerone <=> Pyruvate + Glycerone phosphate (R01012, EC 2.7.1.121). Catalysed by phosphoenolpyruvate---glycerone phosphotransferase subunit DhaK: dhaK (AZOBR_p220045); phosphoenolpyruvate---glycerone phosphotransferase subunit DhaL: dhaL (AZOBR_p220044).
  D-Glyceraldehyde <=> D-Glycerate. D-Glyceraldehyde + NAD+ + H2O <=> D-Glycerate + NADH + H+ (R01752, EC 1.2.1.3). Catalysed by aldehyde dehydrogenase (NAD+): alDH2B (AZOBR_p310175), AZOBR_p340076, AZOBR_p440112.
  D-Glycerate => 2-Phospho-D-glycerate. D-Glycerate + ATP <=> 2-Phospho-D-glycerate + ADP (R08572, EC 2.7.1.165). Catalysed by glycerate 2-kinase: hydroxypyruvate reductase (AZOBR_110005).
  Acyl-[acyl-carrier protein] => Acyl phosphate. Acyl-[acyl-carrier protein] + Orthophosphate <=> Acyl phosphate + Acyl-carrier protein (R12240, EC 2.3.1.274). Catalysed by phosphate acyltransferase: plsX (AZOBR_140254).
